AGORA2 Prevotella histicola F0411: NAD metabolism
Organism: Prevotella histicola F0411
17 reactions and 13 genes.
Reactions are grouped by the subsystem they have in other AGORA2 strains.

- L-aspartate + Water + O2 -> Hydrogen peroxide + Ammonium + Oxaloacetate in the cytoplasm. L-aspartate oxidase (EC 1.4.3.16), encoded by HMPREF9138_RS02485.
- L-aspartate + Fumarate -> proton + Iminoaspartate + Succinate in the cytoplasm. L-aspartate oxidase (EC 1.4.3.16), no gene assigned.
- Dihydroxyacetone phosphate + Iminoaspartate -> 2 Water + hydrogenphosphate + quinolinate(2-) in the cytoplasm. quinolinate synthase (EC 4.1.99.-), encoded by HMPREF9138_RS02490.
- 2 proton + 5-Phospho-alpha-D-ribose 1-diphosphate + quinolinate(2-) -> Carbon dioxide + Nicotinate D-ribonucleotide + Diphosphate in the cytoplasm. Nicotinate-Nucleotide Diphosphorylase (Carboxylating) (EC 2.4.2.19), encoded by HMPREF9138_RS02495.
- ATP + proton + Nicotinate D-ribonucleotide -> Deamino-NAD+ + Diphosphate in the cytoplasm. Nicotinate-Nucleotide Adenylyltransferase (EC 2.7.7.1, 2.7.7.18), encoded by HMPREF9138_RS08670.
- ATP + Deamino-NAD+ + Ammonium -> AMP + proton + Nicotinamide adenine dinucleotide + Diphosphate in the cytoplasm. NAD synthase (nh3) (EC 6.3.1.5, 6.3.5.1), encoded by HMPREF9138_RS02290.
- ATP + Deamino-NAD+ + L-glutamine + Water -> AMP + L-glutamate + proton + Nicotinamide adenine dinucleotide + Diphosphate in the cytoplasm. NAD Synthase (Glutamine-Hydrolysing) (EC 6.3.5.1), encoded by HMPREF9138_RS02290.
- 5,6-Dimethylbenzimidazole + Nicotinate D-ribonucleotide -> N1-(5-Phospho-alpha-D-ribosyl)-5,6-dimethylbenzimidazole + proton + Nicotinate in the cytoplasm. Nicotinate-nucleotide dimethylbenzimidazole phosphoribosyltransferase (EC 2.4.2.21), no gene assigned.
- proton + Nicotinate + 5-Phospho-alpha-D-ribose 1-diphosphate -> Nicotinate D-ribonucleotide + Diphosphate in the cytoplasm. NAPRTase (EC 2.4.2.11), encoded by HMPREF9138_RS05440.
- Water + Nicotinate D-ribonucleotide -> Nicotinate D-ribonucleoside + hydrogenphosphate in the cytoplasm. Nicotinate D-Ribonucleotide Phosphohydrolase (EC 3.1.3.-, 3.1.3.5), encoded by HMPREF9138_RS00575 or HMPREF9138_RS01945 or HMPREF9138_RS00570.
- ATP + Nicotinate D-ribonucleoside -> ADP + proton + Nicotinate D-ribonucleotide in the cytoplasm. Nicotinate D-Ribonucleoside Kinase (EC 2.7.1.173), no gene assigned.
- proton + Nicotinate + alpha-D-Ribose 1-phosphate <-> Nicotinate D-ribonucleoside + hydrogenphosphate in the cytoplasm. nucleotide phosphatase (EC 2.4.2.1), encoded by HMPREF9138_RS03650 or HMPREF9138_RS04955.
- L-aspartate + O2 -> Hydrogen peroxide + proton + Iminoaspartate in the cytoplasm. L-aspartate oxidase (EC 1.4.3.16), encoded by HMPREF9138_RS02485.
- ATP + Nicotinamide adenine dinucleotide -> ADP + proton + Nicotinamide adenine dinucleotide phosphate in the cytoplasm. NAD Kinase (EC 2.7.1.23), encoded by HMPREF9138_RS08060.
- dTTP + Nicotinamide adenine dinucleotide -> dTDP + proton + Nicotinamide adenine dinucleotide phosphate in the cytoplasm. NAD kinase (dTTP) (EC 2.7.1.23), encoded by HMPREF9138_RS08060.
- hydrogenphosphate + N-Ribosylnicotinamide <-> proton + Nicotinamide + alpha-D-Ribose 1-phosphate in the cytoplasm. Purine-Nucleoside Phosphorylase (EC 2.4.2.-, 2.4.2.1), encoded by HMPREF9138_RS03650 or HMPREF9138_RS04955.
- Water + Nicotinamide -> Nicotinate + Ammonium in the cytoplasm. nicotinamidase (EC 3.5.1.19), encoded by HMPREF9138_RS04200.